TRNA-queuosine biosynthesis in Pedobacter endophyticus

Class: tRNA modification. Proteins placed by automatic annotation (unreviewed entries).

Member: tRNA-guanosine(34) preQ1 transglycosylase (EC 2.4.2.29). Genes: tgt (IZT61_20520, A0A7S9PYZ7)
  7-aminomethyl-7-carbaguanine + guanosine(34) in tRNA = 7-aminomethyl-7-carbaguanosine(34) in tRNA + guanine [RHEA:24104]
Member: S-adenosylmethionine:tRNA ribosyltransferase-isomerase (EC 2.4.99.17). Genes: queA (IZT61_00125, A0A7S9PZH4)
  7-aminomethyl-7-carbaguanosine(34) in tRNA + S-adenosyl-L-methionine = epoxyqueuosine(34) in tRNA + adenine + L-methionine + 2 H(+) [RHEA:32155]
Member: epoxyqueuosine reductase (EC 1.17.99.6). Genes: queG (IZT61_05755, A0A7S9L1H0)
  epoxyqueuosine(34) in tRNA + AH2 = queuosine(34) in tRNA + A + H2O [RHEA:32159]
